Platelet homeostasis

Organism: Schizosaccharomyces pombe
Source: Reactome R-SPO-418346

Inferred computationally, by protein orthology, from the curated human pathway; names of forms and residue numbers follow that pathway's proteins.

Evidence (PubMed): 16297879, 10798271

Parent pathway: Hemostasis
Contains the pathways:
- Platelet sensitization by LDL
- Platelet calcium homeostasis
- Nitric oxide stimulates guanylate cyclase

Steps:

(1) PAFAH2 hydrolyses PAF to lyso-PAF and acetate
H2O [cytosol] + PAF [endoplasmic reticulum membrane] -> lyso-PAF [endoplasmic reticulum membrane] + CH3COO- [cytosol]
Catalyst: plg7 [endoplasmic reticulum membrane], 1-alkyl-2-acetylglycerophosphocholine esterase activity (EC 3.1.1.47)
Where:
  PAF = 2-O-acetyl-1-O-octadecyl-sn-glycero-3-phosphocholine
  lyso-PAF = 1-octadecylglycero-3-phosphocholine
  CH3COO- = acetic acid
Evidence (PubMed): 9494101, 25707358, 21882811

Genes (sub-pathways included) (10): SPBC1348.10c, ccr1, plb1, plb2, plb3, plb4, plb5, plg7, pmc1, sty1